L-histidine biosynthesis in Chryseobacterium soli

Class: Amino-acid biosynthesis. Proteins placed by automatic annotation (unreviewed entries).

Sub-pathway: L-histidine from 5-phospho-alpha-D-ribose 1-diphosphate
Step 1 of 9: ATP phosphoribosyltransferase (EC 2.4.2.17). Genes: hisG (IW15_20140, A0A086A1S7)
  1-(5-phospho-beta-D-ribosyl)-ATP + diphosphate = 5-phospho-alpha-D-ribose 1-diphosphate + ATP [RHEA:18473]
Step 3 of 9: phosphoribosyl-AMP cyclohydrolase (EC 3.5.4.19); phosphoribosyl-ATP diphosphatase (EC 3.6.1.31). Genes: hisI (IW15_20175, A0A086A1T4)
  1-(5-phospho-beta-D-ribosyl)-5'-AMP + H2O = 1-(5-phospho-beta-D-ribosyl)-5-[(5-phospho-beta-D-ribosylamino)methylideneamino]imidazole-4-carboxamide [RHEA:20049]
  1-(5-phospho-beta-D-ribosyl)-ATP + H2O = 1-(5-phospho-beta-D-ribosyl)-5'-AMP + diphosphate + H(+) [RHEA:22828]
Step 4 of 9: 1-(5-phosphoribosyl)-5-[(5-phosphoribosylamino)methylideneamino]imidazole-4-carboxamide isomerase (EC 5.3.1.16). Genes: hisA (IW15_20165, A0A086A1T2)
  1-(5-phospho-beta-D-ribosyl)-5-[(5-phospho-beta-D-ribosylamino)methylideneamino]imidazole-4-carboxamide = 5-[(5-phospho-1-deoxy-D-ribulos-1-ylimino)methylamino]-1-(5-phospho-beta-D-ribosyl)imidazole-4-carboxamide [RHEA:15469]
Step 5 of 9: imidazole glycerol-phosphate synthase (EC 4.3.2.10). Genes: hisF (IW15_20170, A0A086A1T3)
  5-[(5-phospho-1-deoxy-D-ribulos-1-ylimino)methylamino]-1-(5-phospho-beta-D-ribosyl)imidazole-4-carboxamide + L-glutamine = D-erythro-1-(imidazol-4-yl)glycerol 3-phosphate + 5-amino-1-(5-phospho-beta-D-ribosyl)imidazole-4-carboxamide + L-glutamate + H(+) [RHEA:24793]
Step 5 of 9: imidazole glycerol-phosphate synthase (EC 4.3.2.10); glutaminase (EC 3.5.1.2). Genes: hisH (IW15_20160, A0A086A1T1)
  5-[(5-phospho-1-deoxy-D-ribulos-1-ylimino)methylamino]-1-(5-phospho-beta-D-ribosyl)imidazole-4-carboxamide + L-glutamine = D-erythro-1-(imidazol-4-yl)glycerol 3-phosphate + 5-amino-1-(5-phospho-beta-D-ribosyl)imidazole-4-carboxamide + L-glutamate + H(+) [RHEA:24793]
  L-glutamine + H2O = L-glutamate + NH4(+) [RHEA:15889]
Step 6 of 9: imidazoleglycerol-phosphate dehydratase (EC 4.2.1.19); histidinol-phosphatase (EC 3.1.3.15). Genes: hisB (IW15_20155, A0A086A1T0)
  D-erythro-1-(imidazol-4-yl)glycerol 3-phosphate = 3-(imidazol-4-yl)-2-oxopropyl phosphate + H2O [RHEA:11040]
  L-histidinol phosphate + H2O = L-histidinol + phosphate [RHEA:14465]
Step 7 of 9: histidinol-phosphate transaminase (EC 2.6.1.9). Genes: hisC (IW15_20150, A0A086A1S9)
  L-histidinol phosphate + 2-oxoglutarate = 3-(imidazol-4-yl)-2-oxopropyl phosphate + L-glutamate [RHEA:23744]
Step 9 of 9: histidinol dehydrogenase (EC 1.1.1.23). Genes: hisD (IW15_20145, A0A086A1S8)
  L-histidinol + 2 NAD(+) + H2O = L-histidine + 2 NADH + 3 H(+) [RHEA:20641]
